# Galactose metabolism - Actinomyces marmotae
KEGG pathway amam00052
Organism: Actinomyces marmotae (Prokaryotes > Bacteria > Actinomycetota > Actinomyces)
The steps and any description are KEGG's general ones. This genome's genes are matched to them by orthology.
Class: Metabolism > Carbohydrate metabolism

Galactose degradation, Leloir pathway, galactose => alpha-D-glucose-1P (module M00632, partly present):
1) D-Galactose <=> alpha-D-Galactose (R10619, EC 5.1.3.3). Catalysed by aldose 1-epimerase: HPC72_08075.
2) alpha-D-Galactose => alpha-D-Galactose 1-phosphate. ATP + alpha-D-Galactose <=> ADP + alpha-D-Galactose 1-phosphate (R01092, EC 2.7.1.6). Catalysed by galactokinase: galK (HPC72_03020).
3) alpha-D-Galactose 1-phosphate + UDP-glucose <=> UDP-alpha-D-galactose + D-Glucose 1-phosphate. Reaction R00955. No gene is listed for this step.
4) UDP-alpha-D-galactose <=> UDP-glucose. UDP-glucose <=> UDP-alpha-D-galactose (R00291, EC 5.1.3.2). Catalysed by UDP-glucose 4-epimerase: galE (HPC72_01830).

Further reactions:
* D-Tagatose 6-phosphate <=> D-Tagatose 1,6-bisphosphate. D-Tagatose 6-phosphate + ATP <=> D-Tagatose 1,6-bisphosphate + ADP (R03236, EC 2.7.1.11). Catalysed by 6-phosphofructokinase 1: HPC72_07695.
* D-Tagatose 6-phosphate <=> D-Tagatose 1,6-bisphosphate. CTP + D-Tagatose 6-phosphate <=> CDP + D-Tagatose 1,6-bisphosphate (R03237, EC 2.7.1.11). Catalysed by 6-phosphofructokinase 1: HPC72_07695.
* D-Tagatose 6-phosphate <=> D-Tagatose 1,6-bisphosphate. UTP + D-Tagatose 6-phosphate <=> UDP + D-Tagatose 1,6-bisphosphate (R03238, EC 2.7.1.11). Catalysed by 6-phosphofructokinase 1: HPC72_07695.
* D-Tagatose 6-phosphate <=> D-Tagatose 1,6-bisphosphate. ITP + D-Tagatose 6-phosphate <=> IDP + D-Tagatose 1,6-bisphosphate (R03239, EC 2.7.1.11). Catalysed by 6-phosphofructokinase 1: HPC72_07695.
* Lactose => alpha-D-Glucose + D-Galactose. Lactose + H2O <=> alpha-D-Glucose + D-Galactose (R01678, EC 3.2.1.23). Catalysed by beta-galactosidase: HPC72_09580.
* alpha-D-Glucose <=> alpha-D-Glucose 6-phosphate. ATP + alpha-D-Glucose <=> ADP + alpha-D-Glucose 6-phosphate (R01786, EC 2.7.1.2). Catalysed by glucokinase: HPC72_06985, HPC72_09770.
* Galactan => D-Galactose. Galactan + H2O <=> D-Galactose + Galactan (R01105, EC 3.2.1.23). Catalysed by beta-galactosidase: HPC72_09580.
* alpha-D-Galactosyl-(1->3)-1D-myo-inositol <=> D-Galactose + myo-Inositol. alpha-D-Galactosyl-(1->3)-1D-myo-inositol + H2O <=> myo-Inositol + D-Galactose (R01194, EC 3.2.1.22). Catalysed by alpha-galactosidase: HPC72_06720, HPC72_01845.
* Raffinose => Sucrose. Raffinose + H2O <=> D-Galactose + Sucrose (R01103, EC 3.2.1.22). Catalysed by alpha-galactosidase: HPC72_06720, HPC72_01845.
* Sucrose => D-Glucose + D-Fructose. Sucrose + H2O <=> D-Fructose + D-Glucose (R00801, EC 3.2.1.10, 3.2.1.26). Catalysed by oligo-1,6-glucosidase: HPC72_07715; beta-fructofuranosidase: HPC72_07215.
* Raffinose => Melibiose. Raffinose + H2O <=> Melibiose + D-Fructose (R02410, EC 3.2.1.26). Catalysed by beta-fructofuranosidase: HPC72_07215.
* Melibiose => D-Galactose + D-Glucose. Melibiose + H2O <=> D-Galactose + D-Glucose (R01101, EC 3.2.1.22). Catalysed by alpha-galactosidase: HPC72_06720, HPC72_01845.
* Stachyose => D-Galactose + Raffinose. Stachyose + H2O <=> Raffinose + D-Galactose (R03634, EC 3.2.1.22). Catalysed by alpha-galactosidase: HPC72_06720, HPC72_01845.
* Stachyose => D-Gal alpha 1->6D-Gal alpha 1->6D-Glucose. Stachyose + H2O <=> D-Gal alpha 1->6D-Gal alpha 1->6D-Glucose + D-Fructose (R03635, EC 3.2.1.26). Catalysed by beta-fructofuranosidase: HPC72_07215.
* D-Gal alpha 1->6D-Gal alpha 1->6D-Glucose => Melibiose + D-Galactose. D-Gal alpha 1->6D-Gal alpha 1->6D-Glucose + H2O <=> D-Galactose + Melibiose (R05549, EC 3.2.1.22). Catalysed by alpha-galactosidase: HPC72_06720, HPC72_01845.
* D-Glucose 1-phosphate <=> UDP-glucose. UTP + D-Glucose 1-phosphate <=> Diphosphate + UDP-glucose (R00289, EC 2.7.7.9). Catalysed by UTP--glucose-1-phosphate uridylyltransferase: HPC72_04970.
* D-Glucose 1-phosphate <=> alpha-D-Glucose 6-phosphate (R00959, EC 5.4.2.2). Catalysed by phosphoglucomutase: HPC72_00190.
* 3-beta-D-Galactosyl-sn-glycerol <=> Glycerol + D-Galactose. 3-beta-D-Galactosyl-sn-glycerol + H2O <=> D-Galactose + Glycerol (R01104, EC 3.2.1.22). Catalysed by alpha-galactosidase: HPC72_06720, HPC72_01845.
* Epimelibiose <=> D-Mannose + D-Galactose. Epimelibiose + H2O <=> D-Mannose + D-Galactose (R01329, EC 3.2.1.22). Catalysed by alpha-galactosidase: HPC72_06720, HPC72_01845.
* Melibiitol <=> D-Sorbitol + D-Galactose. Melibiitol + H2O <=> D-Sorbitol + D-Galactose (R02926, EC 3.2.1.22). Catalysed by alpha-galactosidase: HPC72_06720, HPC72_01845.

Compounds on the reference map, across all species:
UDP-glucose; D-Glucose; UDP-alpha-D-galactose; D-Fructose 6-phosphate; Sucrose; D-Fructose; D-Glucose 1-phosphate; Glycerone phosphate; Glycerol; D-Glyceraldehyde 3-phosphate; D-Galactose; myo-Inositol; D-Mannose; Lactose; alpha-D-Glucose; alpha-D-Galactose 1-phosphate; Raffinose; D-Glyceraldehyde; alpha-D-Glucose 6-phosphate; D-Sorbitol; D-Tagatose; D-Galactonate; alpha-D-Galactose; D-Tagatose 6-phosphate; D-Galactose 6-phosphate; N-Acetyl-D-galactosamine; 2-Dehydro-3-deoxy-D-galactonate; alpha-D-Galactosyl-(1->3)-1D-myo-inositol; 2-Dehydro-3-deoxy-6-phospho-D-galactonate; Stachyose; Galactitol; D-Galactosamine; D-Galactono-1,5-lactone; D-Galactono-1,4-lactone; UDP-alpha-D-galactofuranose; D-Tagatose 1,6-bisphosphate; Lactose 6'-phosphate; Melibiitol; Epimelibiose; 3-beta-D-Galactosyl-sn-glycerol; Melibiose; D-Gal alpha 1->6D-Gal alpha 1->6D-Glucose; Galactan; Galactitol 1-phosphate; N-Acetyl-D-galactosamine 6-phosphate; D-Galactosamine 6-phosphate

Related pathways:
* Glycolysis / Gluconeogenesis; Pentose phosphate pathway; Pentose and glucuronate interconversions; Fructose and mannose metabolism; Amino sugar and nucleotide sugar metabolism
